MapMan bin: RNA processing > RNA modification > N6-threonylcarbamoylation > tRNA adenine-N6-methyltransferase
Species: Lactuca sativa
Database: MapMan bin assignment (PLAZA 5.0)
Identifier: 16.5.2.4
Parent bin: RNA processing > RNA modification > N6-threonylcarbamoylation

Genes assigned to this bin (1):
- Lsat_1_v5_gn_8_65441
